# RNA processing > RNA surveillance > mRNA deadenylation-dependent decay > mRNA deadenylation > CCR4-NOT complex > component NOT4

Organism: Amborella trichopoda
Source: MapMan bin assignment (PLAZA 5.0)

Genes assigned to this bin (1):
- ATR0594G039

Identifier: 16.4.2.1.2.6
Parent bin: RNA processing > RNA surveillance > mRNA deadenylation-dependent decay > mRNA deadenylation > CCR4-NOT complex
